DNA damage response > DNA repair polymerase activities > DNA polymerase (REV1)
Secale cereale, MapMan bin assignment (PLAZA 5.0)

Identifier: 14.2.5
Parent bin: DNA damage response > DNA repair polymerase activities

Genes assigned to this bin (1):
- GWHGASIY040689
